Lipopolysaccharide biosynthesis in Pluralibacter gergoviae

Class: Bacterial outer membrane biogenesis. Proteins placed by automatic annotation (unreviewed entries).

Member: 3-deoxy-manno-octulosonate-8-phosphatase (EC 3.1.3.45). Genes: ABW06_11420 (A0A0J5L1L3)
  3-deoxy-alpha-D-manno-2-octulosonate-8-phosphate + H2O = 3-deoxy-alpha-D-manno-oct-2-ulosonate + phosphate [RHEA:11500]
Member: 3-deoxy-8-phosphooctulonate synthase (EC 2.5.1.55). Genes: kdsA (ABW06_00765, A0A089PLI9)
  D-arabinose 5-phosphate + phosphoenolpyruvate + H2O = 3-deoxy-alpha-D-manno-2-octulosonate-8-phosphate + phosphate [RHEA:14053]
Member: UDP-4-amino-4-deoxy-L-arabinose formyltransferase (EC 2.1.2.13); UDP-glucuronic acid oxidase (UDP-4-keto-hexauronic acid decarboxylating) (EC 1.1.1.305). Genes: arnA (ABW06_13310, A0A0J5L0K0)
  UDP-4-amino-4-deoxy-beta-L-arabinose + (6R)-10-formyltetrahydrofolate = UDP-4-deoxy-4-formamido-beta-L-arabinose + (6S)-5,6,7,8-tetrahydrofolate + H(+) [RHEA:24706]
  UDP-alpha-D-glucuronate + NAD(+) = UDP-beta-L-threo-pentopyranos-4-ulose + CO2 + NADH [RHEA:24702]
Member: UDP-4-amino-4-deoxy-L-arabinose aminotransferase (EC 2.6.1.87). Genes: arnB (ABW06_13320, A0A0J5L3A4)
  UDP-4-amino-4-deoxy-beta-L-arabinose + 2-oxoglutarate = UDP-beta-L-threo-pentopyranos-4-ulose + L-glutamate [RHEA:24710]
Member: undecaprenyl-phosphate 4-deoxy-4-formamido-L-arabinose transferase (EC 2.4.2.53). Genes: arnC (ABW06_13315, A0A0J5N1E8)
  UDP-4-deoxy-4-formamido-beta-L-arabinose + di-trans,octa-cis-undecaprenyl phosphate = 4-deoxy-4-formamido-alpha-L-arabinopyranosyl di-trans,octa-cis-undecaprenyl phosphate + UDP [RHEA:27722]
Member: 4-deoxy-4-formamido-L-arabinose-phosphoundecaprenol deformylase (EC 3.5.1.n3). Genes: arnD (ABW06_13305, A0A0J5NYA9)
  4-deoxy-4-formamido-alpha-L-arabinopyranosyl di-trans,octa-cis-undecaprenyl phosphate + H2O = 4-amino-4-deoxy-alpha-L-arabinopyranosyl di-trans,octa-cis-undecaprenyl phosphate + formate [RHEA:27734]
Member: Kdo2-lipid IVA acyltransferase (EC 2.3.1.241). Genes: lpxL (ABW06_04305, A0A0J5L852), lpxL (ABW06_03915, A0A0J5Q0X3)
  an alpha-Kdo-(2->4)-alpha-Kdo-(2->6)-lipid IVA + a fatty acyl-[ACP] = an alpha-Kdo-(2->4)-alpha-Kdo-(2->6)-(acyl)-lipid IVA + holo-[ACP] [RHEA:69396]
Member: acyl-Kdo2-lipid IVA acyltransferase (EC 2.3.1.243). Genes: lpxM (ABW06_01240, A0A0F0VQI0)
  an alpha-Kdo-(2->4)-alpha-Kdo-(2->6)-(acyl)-lipid IVA + a fatty acyl-[ACP] = an alpha-Kdo-(2->4)-alpha-Kdo-(2->6)-lipid A + holo-[ACP] [RHEA:69400]
Member: Kdo2-lipid IVA palmitoleoyltransferase (EC 2.3.1.242). Genes: lpxP (ABW06_00425, A0A089PSB0)
  an alpha-Kdo-(2->4)-alpha-Kdo-(2->6)-lipid IVA + a fatty acyl-[ACP] = an acyl-alpha-Kdo-(2->4)-alpha-Kdo-(2->6)-lipid IVA + holo-[ACP] [RHEA:74287]
Member: Kdo2-lipid A phosphotransferase (EC 2.7.4.29). Genes: lpxT (ABW06_10610, A0A089PP29)
  an alpha-Kdo-(2->4)-alpha-Kdo-(2->6)-lipid A + di-trans,octa-cis-undecaprenyl diphosphate = an alpha-D-Kdo-(2->4)-alpha-D-Kdo-(2->6)-lipid A 1-diphosphate + di-trans,octa-cis-undecaprenyl phosphate [RHEA:74291]
Other members. Genes: arnE (ABW06_13295, A0A089PNJ7), arnF (ABW06_13290, A0A0J5L4N8)
